Oxidative phosphorylation in Anopheles darlingi

Class: Energy metabolism. Proteins placed by automatic annotation (unreviewed entries).

Member: cytochrome-c oxidase (EC 7.1.1.9). Genes: COI (C7AIA9), COX1 (D8VEK9), ADAC010713 (A0A087ZMP5), A0A140CX67, A0A140CX72, A0A140CX73, A0A140CX74, A0A140CX78, A0A140CX79, A0A140CX89, A0A140CX95, A0A140CXA2, A0A140CXA6
  4 Fe(II)-[cytochrome c] + O2 + 8 H(+)(in) = 4 Fe(III)-[cytochrome c] + 2 H2O + 4 H(+)(out) [RHEA:11436]
Other members. Genes: ADAC009049 (W5J7I0), ADAC008035 (W5JAB0), ADAC007054 (W5JBC2), ADAC006938 (W5JDK7), ADAC001456 (W5JUY3)
